ethanol degradation I

Organism: Zea mays M37W
Source: MaizeGDB_E2P2_M37W E2P2 pathway table (computationally predicted pathway/genome database)

Steps:
1. ethanol + NAD+ <=> acetaldehyde + NADH + H+ (EC 1.1.1.1; ALCOHOL-DEHYDROG-RXN)
   enzyme: alcohol dehydrogenase, encoded by Zm00032ab007310, Zm00032ab007320, Zm00032ab027290, Zm00032ab027300, Zm00032ab058690, Zm00032ab173500, Zm00032ab191770, Zm00032ab267740
2. acetaldehyde + coenzyme A + NAD+ <=> acetyl-CoA + NADH + H+ (EC 1.2.1.10; ACETALD-DEHYDROG-RXN)
   no enzyme is linked to this step in the database

Genes (8): Zm00032ab007310, Zm00032ab007320, Zm00032ab027290, Zm00032ab027300, Zm00032ab058690, Zm00032ab173500, Zm00032ab191770, Zm00032ab267740

Identifier: ETOH-ACETYLCOA-ANA-PWY
Synonyms: acetyl-CoA biosynthesis (from alcohol)
Pathway class: Ethanol Degradation
Evidence in the reference record: experimental

Summary (from the reference record of this pathway):
Notes on this pathway in Arabidopsis,: The existence of this pathway remains uncertain. Organisms can use ethanol as a carbon source. Ethanol is oxidized to acetate through acetaldehyde by alcohol dehydrogenase (ADH) and acetaldehyde dehydrogenase (ALDH) [PMID 15215500]. From our literature searches, it is unclear whether acetaldehyde is converted into acetate, acetyl-CoA, both or neither, and we have failed to find reports of enzymes able to catalyze those activities in Arabidopsis, therefore, until additional evidence becomes available, this pathway will remain 'computational'. Note that both ethanol and acetaldehyde have deleterious effects on Arabidopsis growth [PMID 15215500, 15215505].
